# Amino acid metabolism > biosynthesis > shikimate family > shikimate pathway > 3-dehydroquinate synthase

Organism: Eucalyptus grandis
Source: MapMan bin assignment (PLAZA 5.0)

Genes assigned to this bin (1):
- LOC104422785 (3-dehydroquinate synthase, chloroplastic)

Identifier: 4.1.5.1.2
Parent bin: Amino acid metabolism > biosynthesis > shikimate family > shikimate pathway
